Organism: Homo sapiens

Components:
MUSK (Muscle, skeletal receptor tyrosine-protein kinase, UniProt O15146)
ADAM30 (Disintegrin and metalloproteinase domain-containing protein 30, UniProt Q9UKF2)

hu.MAP: huMAP3_03739.1
Evidence: machine learning method evidence used in automatic assertion (ECO:0008004)

Complex: Predicted complex ADAM30-MUSK
Complex Portal accession: CPX-18770